Malonyl-CoA biosynthesis in Candidatus Westeberhardia cardiocondylae

Class: Lipid metabolism. Proteins placed by automatic annotation (unreviewed entries).

Sub-pathway: malonyl-CoA from acetyl-CoA
Step 1 of 1: biotin carboxylase (EC 6.3.4.14). Genes: accC (WEOB_374, A0A0H5BX37)
  N(6)-biotinyl-L-lysyl-[protein] + hydrogencarbonate + ATP = N(6)-carboxybiotinyl-L-lysyl-[protein] + ADP + phosphate + H(+) [RHEA:13501]
Step 1 of 1: acetyl-CoA carboxytransferase (EC 2.1.3.15). Genes: accA (WEOB_363, A0A0H5BX94), accD (WEOB_386, A0A0H5BX98)
  N(6)-carboxybiotinyl-L-lysyl-[protein] + acetyl-CoA = N(6)-biotinyl-L-lysyl-[protein] + malonyl-CoA [RHEA:54728]
